L-threonine biosynthesis in Ricinus communis

Class: Amino-acid biosynthesis. Proteins placed by automatic annotation (unreviewed entries).

Sub-pathway: L-threonine from L-aspartate
Step 4 of 5: homoserine kinase (EC 2.7.1.39). Genes: A0A097PKA4
  L-homoserine + ATP = O-phospho-L-homoserine + ADP + H(+) [RHEA:13985]
